A KEGG organism pathway
Organism: Staphylococcus hominis (Prokaryotes > Bacteria > Bacilli > Staphylococcus)
Derived from the reference map by orthology, which does not show that the pathway is active here.

Reaction sequence 1
Step 1: D-Ribulose 5-phosphate + Formaldehyde <=> D-arabino-Hex-3-ulose 6-phosphate (R05338, EC 4.1.2.43). Catalysed by 3-hexulose-6-phosphate synthase: hxlA (EGX58_03330).
Step 2: D-arabino-Hex-3-ulose 6-phosphate <=> D-Fructose 6-phosphate (R05339, EC 5.3.1.27). Catalysed by 6-phospho-3-hexuloisomerase: hxlB (EGX58_03325).
Step 3: D-Fructose 6-phosphate => D-Fructose 1,6-bisphosphate. ATP + D-Fructose 6-phosphate <=> ADP + D-Fructose 1,6-bisphosphate (R00756, EC 2.7.1.11). Catalysed by 6-phosphofructokinase 1: pfkA (EGX58_09585).
Step 4: D-Fructose 1,6-bisphosphate <=> D-Glyceraldehyde 3-phosphate. D-Fructose 1,6-bisphosphate <=> Glycerone phosphate + D-Glyceraldehyde 3-phosphate (R01068, EC 4.1.2.13). Catalysed by fructose-bisphosphate aldolase, class I: EGX58_05920; fructose-bisphosphate aldolase, class II: EGX58_08000.

Further reactions
Glycine => L-Serine. 5,10-Methylenetetrahydrofolate + Glycine + H2O <=> Tetrahydrofolate + L-Serine (R00945, EC 2.1.2.1). Catalysed by glycine hydroxymethyltransferase: EGX58_08060.
2-Phospho-D-glycerate <=> Phosphoenolpyruvate. 2-Phospho-D-glycerate <=> Phosphoenolpyruvate + H2O (R00658, EC 4.2.1.11). Catalysed by enolase 1/2/3: EGX58_02390.
Acetate <=> Acetyl phosphate. ATP + Acetate <=> ADP + Acetyl phosphate (R00315, EC 2.7.2.1). Catalysed by acetate kinase: EGX58_09530.
Acetyl phosphate <=> Acetyl-CoA. Acetyl-CoA + Orthophosphate <=> CoA + Acetyl phosphate (R00230, EC 2.3.1.8). Catalysed by phosphate acetyltransferase: pta (EGX58_03255).
Acetate <=> Acetyl-CoA. ATP + Acetate + CoA <=> AMP + Diphosphate + Acetyl-CoA (R00235, EC 6.2.1.1). Catalysed by acetyl-CoA synthetase: EGX58_05900.
D-Fructose 1,6-bisphosphate => D-Fructose 6-phosphate. D-Fructose 1,6-bisphosphate + H2O <=> D-Fructose 6-phosphate + Orthophosphate (R00762, EC 3.1.3.11). Catalysed by fructose-1,6-bisphosphatase III: EGX58_06340.
3-Phospho-D-glycerate => 3-Phosphonooxypyruvate. 3-Phospho-D-glycerate + NAD+ <=> 3-Phosphonooxypyruvate + NADH + H+ (R01513, EC 1.1.1.95). Catalysed by D-3-phosphoglycerate dehydrogenase / 2-oxoglutarate reductase: EGX58_09465.
L-Serine => 5,10-Methylenetetrahydromethanopterin. L-Serine + 5,6,7,8-Tetrahydromethanopterin <=> 5,10-Methylenetetrahydromethanopterin + Glycine + H2O (R09099, EC 2.1.2.1). Catalysed by glycine hydroxymethyltransferase: EGX58_08060.
2-Phospho-D-glycerate <=> 3-Phospho-D-glycerate (R01518, EC 5.4.2.11, 5.4.2.12). Catalysed by 2,3-bisphosphoglycerate-dependent phosphoglycerate mutase: EGX58_04200, EGX58_06655; 2,3-bisphosphoglycerate-independent phosphoglycerate mutase: EGX58_02395.
Formate => CO2. Formate + NAD+ <=> H+ + CO2 + NADH (R00519, EC 1.17.1.9). Catalysed by formate dehydrogenase major subunit: EGX58_07250.
S-(Hydroxymethyl)glutathione => S-Formylglutathione. S-(Hydroxymethyl)glutathione + NAD+ <=> S-Formylglutathione + NADH + H+ (R06983, EC 1.1.1.284). Catalysed by S-(hydroxymethyl)glutathione dehydrogenase / alcohol dehydrogenase: EGX58_04730.

The pathway described above: Methane metabolism - Staphylococcus hominis
KEGG pathway shom00680
Class: Metabolism > Energy metabolism

Methane is metabolized principally by methanotrophs and methanogens in the global carbon cycle. Methanotrophs consume methane as the only source of carbon, while methanogens produce methane as a metabolic byproduct. Methylotrophs, which are microorganisms that can obtain energy for growth by oxidizing one-carbon compounds, such as methanol and methane, are situated between methanotrophs and methanogens. Methanogens can obtain energy for growth by converting a limited number of substrates to methane under anaerobic conditions. Three types of methanogenic pathways are known: CO2 to methane, methanol to methane, and acetate to methane. Methanogens use 2-mercaptoethanesulfonate (CoM; coenzyme M) as the terminal methyl carrier in methanogenesis and have four enzymes for CoM biosynthesis. Coenzyme B-Coenzyme M heterodisulfide reductase (Hdr), requiring for the final reaction steps of methanogenic pathway, is divided into two types: cytoplasmic HdrABC in most methanogens and membrane-bound HdrED in Methanosarcina species. In methanotrophs and methyltrophs methane is oxidized to form formaldehyde, which is at the diverging point for further oxidation to CO2 for energy source and assimilation for biosynthesis. There are three pathways that convert formaldehyde to C2 or C3 compounds: serine pathway, ribulose monophosphate pathway, and xylulose monophosphate pathway. The first two pathways are found in prokaryotes and the third is found in yeast. As a special case of methylotrophs, various amines can be used as carbon sources in trimethylamine metabolism.

Modules complete in this genome
Formaldehyde assimilation, ribulose monophosphate pathway (M00345)
